Lysine metabolism in Stenoxybacter acetivorans DSM 19021
Subsystem of EMBL GEMs Stenoxybacter acetivorans DSM 19021, a genome-scale metabolic model of Stenoxybacter acetivorans DSM 19021. It holds 8 reactions and 6 genes.
The model file names no subsystems; reactions are grouped by the subsystem or pathway that their identifiers have in BiGG, VMH, KEGG or MetaCyc, so a group may be only a fragment of its pathway.

1. D Lysine2 oxoglutarate aminotransferase (DLYSOXGAT)
   2-Oxoglutarate + D-Lysine <=> D-Glutamate + 6-Amino-2-oxohexanoate  (cytosol)
   Genes: WP_037586496.1

2. D Lysinepyruvate aminotransferase (DLYSPYRAT)
   Pyruvate + D-Lysine <=> D-Alanine + 6-Amino-2-oxohexanoate  (cytosol)
   Genes: WP_037586496.1

3. Lysine oxygenase (LYSMO), EC 1.13.12.2
   L-Lysine + O2 => CO2 + H+ + H2O + 5-Aminopentanamide  (cytosol)

4. APENTAMAH, EC 3.5.1.30
   H2O + 5-Aminopentanamide => 5-Aminopentanoate + Ammonia  (cytosol)

5. 5-aminopentanoate:2-oxoglutarate aminotransferase (APTNAT), EC 2.6.1.48
   2-Oxoglutarate + 5-Aminopentanoate <=> L-Glutamate + 5-Oxopentanoate  (cytosol)
   Genes: WP_037588644.1

6. Glutarate-semialdehyde:NAD+ oxidoreductase (OXPTNDH), EC 1.2.1.20
   H2O + NAD+ + 5-Oxopentanoate => 2 H+ + NADH + Glutarate  (cytosol)
   Genes: WP_037586122.1 or WP_037586899.1 or WP_037588648.1

7. Glutaryl-CoA synthetase (GLCOAS), EC 6.2.1.6
   ATP + CoA + Glutarate => ADP + Phosphate + Glutaryl-CoA  (cytosol)

8. Glutaryl-CoA dehydrogenase (citosol) (GLUTCOADHc), EC 1.3.99.7
   FAD + H+ + Glutaryl-CoA => Crotonoyl-CoA + CO2 + FADH2  (cytosol)
   Genes: WP_037587380.1